Asparagine biosynthesis in Halorhabdus tiamatea SARL4B

Genome GCF_000470655.1 (Euryarchaeota); 1 of 2 orthologous groups present.

- AsnB, Asparagine synthetase B (glutamine-hydrolyzing) (COG0367; EC 6.3.5.4): HTIA_RS03135 (WP_020936008.1, 368 aa)
  L-aspartate + L-glutamine + ATP + H2O = L-asparagine + L-glutamate + AMP + diphosphate + H(+)
Not found in this genome: AsnA (COG2502)
